Tetrahydrofolylpolyglutamate biosynthesis in Candidozyma pseudohaemuli

Class: Cofactor biosynthesis. Proteins placed by automatic annotation (unreviewed entries).

Member: tetrahydrofolate synthase (EC 6.3.2.17). Genes: C7M61_004558 (A0A2P7YHT0)
  (6S)-5,6,7,8-tetrahydrofolyl-(gamma-L-Glu)(n) + L-glutamate + ATP = (6S)-5,6,7,8-tetrahydrofolyl-(gamma-L-Glu)(n+1) + ADP + phosphate + H(+) [RHEA:10580]
Other members. Genes: C7M61_002045 (A0A2P7YTY7)
